(R)-pantothenate biosynthesis in Desulfomicrobium orale DSM 12838

Class: Cofactor biosynthesis. Proteins placed by automatic annotation (unreviewed entries).

Sub-pathway: (R)-pantoate from 3-methyl-2-oxobutanoate
Step 1 of 2: 3-methyl-2-oxobutanoate hydroxymethyltransferase (EC 2.1.2.11). Genes: panB (AXF15_12135, A0A0X8JRX8)
  (6R)-5,10-methylene-5,6,7,8-tetrahydrofolate + 3-methyl-2-oxobutanoate + H2O = 2-dehydropantoate + (6S)-5,6,7,8-tetrahydrofolate [RHEA:11824]

Sub-pathway: beta-alanine from L-aspartate
Step 1 of 1: aspartate 1-decarboxylase (EC 4.1.1.11). Genes: panD (AXF15_12140, A0A0X8JRV8)
  L-aspartate + H(+) = beta-alanine + CO2 [RHEA:19497]

Sub-pathway: (R)-pantothenate from (R)-pantoate and beta-alanine
Step 1 of 1: pantoate--beta-alanine ligase (AMP-forming) (EC 6.3.2.1). Genes: panC (AXF15_12145, A0A0X8JRW4)
  (R)-pantoate + beta-alanine + ATP = (R)-pantothenate + AMP + diphosphate + H(+) [RHEA:10912]
